Fatty acid beta-oxidation in Rissa tridactyla

Class: Lipid metabolism. Proteins placed by automatic annotation (unreviewed entries).

Member: carnitine O-palmitoyltransferase (EC 2.3.1.21). Genes: Cpt1a (RISTRI_R09171, A0A7L3SE75), Cpt1b (RISTRI_R14811, A0A7L3T9W0)
  (R)-carnitine + hexadecanoyl-CoA = O-hexadecanoyl-(R)-carnitine + CoA [RHEA:12661]
Member: carnitine O-palmitoyltransferase (EC 2.3.1.21); carnitine O-octanoyltransferase (EC 2.3.1.137). Genes: Cpt2 (RISTRI_R10139, A0A7L3T471)
  (R)-carnitine + hexadecanoyl-CoA = O-hexadecanoyl-(R)-carnitine + CoA [RHEA:12661]
  octanoyl-CoA + (R)-carnitine = O-octanoyl-(R)-carnitine + CoA [RHEA:17177]
  4,8-dimethylnonanoyl-CoA + (R)-carnitine = O-4,8-dimethylnonanoyl-(R)-carnitine + CoA [RHEA:44860]
  (9Z)-tetradecenoyl-CoA + (R)-carnitine = O-(9Z)-tetradecenoyl-(R)-carnitine + CoA [RHEA:44848]
  (5Z)-tetradecenoyl-CoA + (R)-carnitine = O-(5Z)-tetradecenoyl-(R)-carnitine + CoA [RHEA:44852]
  (R)-carnitine + (9Z)-octadecenoyl-CoA = O-(9Z)-octadecenoyl-(R)-carnitine + CoA [RHEA:44856]
  tetradecanoyl-CoA + (R)-carnitine = O-tetradecanoyl-(R)-carnitine + CoA [RHEA:44832]
  dodecanoyl-CoA + (R)-carnitine = O-dodecanoyl-R-carnitine + CoA [RHEA:40279]
  eicosanoyl-CoA + (R)-carnitine = O-eicosanoyl-(R)-carnitine + CoA [RHEA:44844]
  decanoyl-CoA + (R)-carnitine = O-decanoyl-(R)-carnitine + CoA [RHEA:44828]
  (R)-carnitine + octadecanoyl-CoA = O-octadecanoyl-(R)-carnitine + CoA [RHEA:44840]
Member: enoyl-CoA hydratase (EC 4.2.1.17); long-chain-3-hydroxyacyl-CoA dehydrogenase (EC 1.1.1.211). Genes: Hadha (RISTRI_R01010, A0A7L3T5U6)
  a (3S)-3-hydroxyacyl-CoA = a (2E)-enoyl-CoA + H2O [RHEA:16105]
  a 4-saturated-(3S)-3-hydroxyacyl-CoA = a (3E)-enoyl-CoA + H2O [RHEA:20724]
  (3S)-hydroxyhexadecanoyl-CoA + NAD(+) = 3-oxohexadecanoyl-CoA + NADH + H(+) [RHEA:31159]
  (3S)-hydroxydecanoyl-CoA + NAD(+) = 3-oxodecanoyl-CoA + NADH + H(+) [RHEA:31187]
  (3S)-hydroxyoctanoyl-CoA + NAD(+) = 3-oxooctanoyl-CoA + NADH + H(+) [RHEA:31195]
  (3S)-hydroxyhexadecanoyl-CoA = (2E)-hexadecenoyl-CoA + H2O [RHEA:31163]
  (3S)-3-hydroxydodecanoyl-CoA + NAD(+) = 3-oxododecanoyl-CoA + NADH + H(+) [RHEA:31179]
  (3S)-hydroxyoctanoyl-CoA = (2E)-octenoyl-CoA + H2O [RHEA:31199]
  (3S)-hydroxytetradecanoyl-CoA + NAD(+) = 3-oxotetradecanoyl-CoA + NADH + H(+) [RHEA:31167]
  (3S)-3-hydroxydodecanoyl-CoA = (2E)-dodecenoyl-CoA + H2O [RHEA:31075]
  a long-chain (3S)-3-hydroxy fatty acyl-CoA + NAD(+) = a long-chain 3-oxo-fatty acyl-CoA + NADH + H(+) [RHEA:52656]
  1'-[1,2-di-(9Z,12Z-octadecadienoyl)-sn-glycero-3-phospho]-3'-[1-(9Z,12Z-octadecadienoyl)-sn-glycero-3-phospho]-glycerol + (9Z,12Z)-octadecadienoyl-CoA = 1',3'-bis-[1,2-di-(9Z,12Z-octadecadienoyl)-sn-glycero-3-phospho]-glycerol + CoA [RHEA:43672]
  1'-[1,2-di-(9Z,12Z-octadecadienoyl)-sn-glycero-3-phospho]-3'-[1-(9Z,12Z-octadecadienoyl)-sn-glycero-3-phospho]-glycerol + (9Z)-octadecenoyl-CoA = 1'-[1,2-di-(9Z,12Z-octadecadienoyl)-sn-glycero-3-phospho]-3'-[1-(9Z,12Z-octadecadienoyl)-2-(9Z-octadecenoyl)-sn-glycero-3-phospho]-glycerol + CoA [RHEA:43676]
  1'-[1,2-di-(9Z,12Z-octadecadienoyl)-sn-glycero-3-phospho]-3'-[1-(9Z,12Z-octadecadienoyl)-sn-glycero-3-phospho]-glycerol + hexadecanoyl-CoA = 1'-[1,2-di-(9Z,12Z-octadecadienoyl)-sn-glycero-3-phospho]-3'-[1-(9Z,12Z-octadecadienoyl)-2-hexadecanoyl-sn-glycero-3-phospho]-glycerol + CoA [RHEA:43680]
Member: carnitine O-octanoyltransferase (EC 2.3.1.137). Genes: Crot (RISTRI_R00255, A0A7L3SQ92)
  octanoyl-CoA + (R)-carnitine = O-octanoyl-(R)-carnitine + CoA [RHEA:17177]
  4,8-dimethylnonanoyl-CoA + (R)-carnitine = O-4,8-dimethylnonanoyl-(R)-carnitine + CoA [RHEA:44860]
Other members. Genes: Hsd17b4 (RISTRI_R01374, A0A7L3TCF1)
